Redox homeostasis > tocopherol biosynthesis > gamma-tocopherol methyltransferase (VTE4/TMT)
Musa acuminata, MapMan bin assignment (PLAZA 5.0)

Identifier: 10.6.6
Parent bin: Redox homeostasis > tocopherol biosynthesis

Genes assigned to this bin (1):
- Ma01_g21690
